One subsystem of AGORA2 Alistipes provencensis DSM 102308, a genome-scale metabolic model of Alistipes provencensis DSM 102308, version 2.01: 10 reactions and 15 genes.

1. N-Acetylneuraminate lyase, EC 4.1.3.3
   N-acetylneuraminate -> N-acetyl-D-mannosamine + Pyruvate  (cytosol)
   Genes: BN5935_RS03745
   Rhea 23299; KEGG R01811; MetaNetX MNXR95296

2. N-Acetylglucosamine 2-Epimerase, EC 5.1.3.8
   N-acetyl-D-glucosamine <-> N-acetyl-D-mannosamine  (cytosol)
   Genes: BN5935_RS07525
   KEGG R01207; MetaNetX MNXR95247

3. N-Acetylglucosamine-6-Phosphate Deacetylase, EC 3.5.1.25
   N-acetyl-D-glucosamine 6-phosphate(2-) + H2O -> Acetate + D-Glucosamine 6-phosphate  (cytosol)
   Genes: BN5935_RS04530
   Rhea 22939; KEGG R02059; MetaNetX MNXR95528

4. Glucosamine-6-Phosphate Deaminase, EC 3.5.99.6
   D-Glucosamine 6-phosphate + H2O -> D-Fructose 6-phosphate + Ammonium  (cytosol)
   Genes: BN5935_RS04540 or BN5935_RS09505 or BN5935_RS09510
   Rhea 12175; KEGG R00765; MetaNetX MNXR99905

5. Glutamine-Fructose-6-Phosphate Transaminase, EC 2.6.1.16
   D-Fructose 6-phosphate + L-glutamine -> D-Glucosamine 6-phosphate + L-glutamate  (cytosol)
   Genes: BN5935_RS12215
   MetaNetX MNXR100107

6. N-acetylgalactosamine-6-phosphate amidohydrolase, EC 3.5.1.25
   N-Acetyl-D-galactosamine 6-phosphate + H2O -> Acetate + D-galactosamine-6-phosphate  (cytosol)
   Genes: BN5935_RS04530

7. Hexosaminidase, EC 3.2.1.52
   N,N-diacetylchitobiose + H2O <-> 2 N-acetyl-D-glucosamine  (cytosol)
   Genes: BN5935_RS09410 or (BN5935_RS02385 or BN5935_RS11975)
   MetaNetX MNXR5635

8. UDP-N-Acetylglucosamine Diphosphorylase, EC 2.7.7.23
   N-Acetyl-D-glucosamine 1-phosphate + H+ + UTP -> Diphosphate + UDP-N-acetyl-alpha-D-glucosamine(2-)  (cytosol)
   MetaNetX MNXR105033

9. UDP-N-acetylglucosamine acyltransferase, EC 2.3.1.129
   (R)-3-Hydroxytetradecanoyl-[acyl-carrier protein] + UDP-N-acetyl-alpha-D-glucosamine(2-) <-> acyl carrier protein + UDP-3-O-(3-hydroxytetradecanoyl)-N-acetylglucosamine  (cytosol)
   Genes: BN5935_RS00030 or (BN5935_RS05835 or BN5935_RS00695 or BN5935_RS15405)
   MetaNetX MNXR38095

10. UDP-N-acetylglucosamine 1-carboxyvinyltransferase (EC 2.5.1.7)
   Phosphoenolpyruvate + UDP-N-acetyl-alpha-D-glucosamine(2-) <-> phosphate + UDP-N-acetyl-3-O-(1-carboxyvinyl)-D-glucosamine  (cytosol)
   Genes: BN5935_RS03735
   MetaNetX MNXR55980

Genes: BN5935_RS07525, BN5935_RS03745, BN5935_RS04530, BN5935_RS09410, BN5935_RS02385, BN5935_RS11975, BN5935_RS04540, BN5935_RS09505, BN5935_RS09510, BN5935_RS12215, BN5935_RS00030, BN5935_RS05835, BN5935_RS00695, BN5935_RS15405, BN5935_RS03735

Subsystem: Aminosugar metabolism